CDP-diacylglycerol biosynthesis II

Organism: Cajanus Cajan
Source: PigeonpeaCyc enzyme list, placed on PMN pathways by enzyme name (computationally predicted pathway/genome database)

Reactions in order:
1. glycerone phosphate + NAD(P)H + H+ => sn-glycerol 3-phosphate + NAD(P)+ (EC 1.1.1.94; GLYC3PDEHYDROGBIOSYN-RXN)
   no enzyme is linked to this step in the database
2. an acyl-[acyl-carrier protein] + sn-glycerol 3-phosphate => a 2-lysophosphatidate + a soluble [acyl-carrier protein] (EC 2.3.1.15; RXN-10462)
   enzyme: acyl-acp:sn-glycerol-3-phosphate 1-O-acyltransferase, encoded by CAJAN_29901.1, CAJAN_37528.1, CAJAN_31488.1, CAJAN_45202.1, CAJAN_12348.1, CAJAN_05829.1, CAJAN_29983.1, CAJAN_31233.1, CAJAN_26771.1, CAJAN_26788.1, CAJAN_38845.1, CAJAN_28179.1, CAJAN_39462.1, CAJAN_39466.1, CAJAN_02331.1, CAJAN_47421.1
3. a 2-lysophosphatidate + an acyl-[acyl-carrier protein] => a phosphatidate + a soluble [acyl-carrier protein] (EC 2.3.1.51; 1-ACYLGLYCEROL-3-P-ACYLTRANSFER-RXN)
   no enzyme is linked to this step in the database
4. CTP + a phosphatidate + H+ => a CDP-diacylglycerol + diphosphate (EC 2.7.7.41; CDPDIGLYSYN-RXN)
   enzyme: CTP:phosphatidate cytidyltransferase, encoded by CAJAN_19804.1, CAJAN_14495.1, CAJAN_26805.1, CAJAN_07166.1

Genes (20): CAJAN_29901.1, CAJAN_37528.1, CAJAN_31488.1, CAJAN_45202.1, CAJAN_12348.1, CAJAN_05829.1, CAJAN_29983.1, CAJAN_31233.1, CAJAN_26771.1, CAJAN_26788.1, CAJAN_38845.1, CAJAN_28179.1, CAJAN_39462.1, CAJAN_39466.1, CAJAN_02331.1, CAJAN_47421.1, CAJAN_19804.1, CAJAN_14495.1, CAJAN_26805.1, CAJAN_07166.1

Identifier: PWY0-1319
Pathway class: CDP-diacylglycerol Biosynthesis
Part of: phosphatidylglycerol biosynthesis I (plastidic)
Linked pathways: glycerone phosphate -> glycolysis I (from glucose 6-phosphate); a CDP-diacylglycerol -> cardiolipin biosynthesis I -> phosphatidylserine and phosphatidylethanolamine biosynthesis I
Evidence in the reference record: experimental

Summary (from the reference record of this pathway):
This pathway occurs in the plastid. It supplies CDP-diacylglycerol for phosphatidylglycerol biosynthesis. Plastid envelop and thylakoid membranes are predominated by glycolipids. Phosphatidylglycerol is the the only phospholipid found in chloroplast thylakoids, and is critical for the structural and functional integrity of the thylakoid membranes. Note that this pathway is different from CDP-diacylglycerol biosynthesis I. For the two acyl transfer reactions, the acyl donors are acyl-ACP, not acyl-CoA. In this pathway, phosphatidylglycerol is assembled de novo from the newly synthesized fatty acids (acyl-ACPs) within the plastid. It is also referred as the prokaryotic pathway. In Arabidopsis, this pathway accounts for about 85% of phosphatidylglycerol in the plastid.
